Urate degradation in Cardiosporidium cionae

Class: Purine metabolism. Proteins placed by automatic annotation (unreviewed entries).

Other members. Genes: A0A3Q8UBJ3, A0A3S8V2W2
